# RNA processing > pre-mRNA splicing > spliceosome-associated non-snRNP factor activities > SMU splicing factor complex > component SMU2

Organism: Aquilegia oxysepala
Source: MapMan bin assignment (PLAZA 5.0)

Genes assigned to this bin (1):
- Aqoxy6G02713

Identifier: 16.2.6.10.2
Parent bin: RNA processing > pre-mRNA splicing > spliceosome-associated non-snRNP factor activities > SMU splicing factor complex
